CTP biosynthesis via de novo pathway in Butyricicoccus pullicaecorum 1.2

Class: Pyrimidine metabolism. Proteins placed by automatic annotation (unreviewed entries).

Sub-pathway: UDP from UMP (UMPK route)
Step 1 of 1: UMP kinase (EC 2.7.4.22). Genes: pyrH (HMPREF1526_00900, R8W005)
  UMP + ATP = UDP + ADP [RHEA:24400]

Sub-pathway: CTP from UDP
Step 2 of 2: CTP synthase (glutamine hydrolyzing) (EC 6.3.4.2). Genes: pyrG (HMPREF1526_02520, R8VT86)
  UTP + L-glutamine + ATP + H2O = CTP + L-glutamate + ADP + phosphate + 2 H(+) [RHEA:26426]
  UTP + NH4(+) + ATP = CTP + ADP + phosphate + 2 H(+) [RHEA:16597]
  L-glutamine + H2O = L-glutamate + NH4(+) [RHEA:15889]
